Bacterial chemotaxis - Selenomonas timonae
KEGG pathway stim02030
Organism: Selenomonas timonae (Prokaryotes > Bacteria > other Bacillota > Selenomonas)
Derived from the reference map by orthology, which does not show that the pathway is active here.
Only part of this genome's gene assignments is listed here.
Class: Cellular Processes > Cell motility

Interactions and regulation (reference wiring, genes placed by orthology):
Key: -> activation, -| inhibition, => induced expression, =| repressed expression, --- binding, -+- dissociation, ..> indirect effect, -/- lost interaction, ... state change.
the complex of fliY + fliM + fliG ..> motA

Genes:
fliG (H1B31_05635): flagellar motor switch protein FliG [K02410]
fliM (H1B31_05450): flagellar motor switch protein FliM [K02416]
fliY (H1B31_05455): flagellar motor switch protein FliN [K02417]
motA (H1B31_05360): chemotaxis protein MotA [K02556]
H1B31_05530: chemotaxis protein CheD [K03411; EC 3.5.1.44]
H1B31_05510: chemotaxis protein CheB [K03412; EC 3.1.1.61, 3.5.1.44]
